Fatty acid biosynthesis in Salvia miltiorrhiza

Class: Lipid metabolism. Proteins placed by automatic annotation (unreviewed entries).

Member: beta-ketoacyl-[acyl-carrier-protein] synthase III (EC 2.3.1.180). Genes: KASIII2 (A0A0G2SJB4), A0A0R5QM70
  malonyl-[ACP] + acetyl-CoA + H(+) = 3-oxobutanoyl-[ACP] + CO2 + CoA [RHEA:12080]
Member: 3-oxoacyl-[acyl-carrier-protein] reductase (EC 1.1.1.100). Genes: A0A0R5QM78
  a (3R)-hydroxyacyl-[ACP] + NADP(+) = a 3-oxoacyl-[ACP] + NADPH + H(+) [RHEA:17397]
Other members. Genes: BCCP2 (A0A0G2SJB2), A0A0R5QM66
